Pyrroloquinoline quinone biosynthesis in Streptomyces regalis

Class: Cofactor biosynthesis. Proteins placed by automatic annotation (unreviewed entries).

Member: pyrroloquinoline-quinone synthase (EC 1.3.3.11). Genes: pqqC (ADL12_28640, A0A101JK04)
  6-(2-amino-2-carboxyethyl)-7,8-dioxo-1,2,3,4,7,8-hexahydroquinoline-2,4-dicarboxylate + 3 O2 = pyrroloquinoline quinone + 2 H2O2 + 2 H2O + H(+) [RHEA:10692]
Member: PqqA peptide cyclase (EC 1.21.98.4). Genes: pqqE (ADL12_28630, A0A101JJU9)
  [PQQ precursor protein] + S-adenosyl-L-methionine = E-Y cross-linked-[PQQ precursor protein] + 5'-deoxyadenosine + L-methionine + H(+) [RHEA:56836]
Other members. Genes: pqqB (ADL12_00320, A0A0X3VTW4), ADL12_28635 (A0A101JJX5), ADL12_28650 (A0A101JK14), pqqB (ADL12_28645, A0A101JK32)
